L-threonine biosynthesis in Schaalia odontolytica

Class: Amino-acid biosynthesis. Proteins placed by automatic annotation (unreviewed entries).

Sub-pathway: L-threonine from L-aspartate
Step 1 of 5: aspartate kinase (EC 2.7.2.4). Genes: APY09_01925 (A0A0V8RYP6), lysC (NCTC9935_00897, A0A2X0U2K4)
  L-aspartate + ATP = 4-phospho-L-aspartate + ADP [RHEA:23776]
Step 2 of 5: aspartate-semialdehyde dehydrogenase (EC 1.2.1.11). Genes: asd (APY09_01920, A0A0V8RYJ1), asd (NCTC9935_00898, A0A2X0VD17)
  L-aspartate 4-semialdehyde + phosphate + NADP(+) = 4-phospho-L-aspartate + NADPH + H(+) [RHEA:24284]
Step 3 of 5: homoserine dehydrogenase (EC 1.1.1.3). Genes: APY09_06560 (A0A0V8RSN9), hom (NCTC9935_00399, A0A2X0UGR9)
  L-homoserine + NAD(+) = L-aspartate 4-semialdehyde + NADH + H(+) [RHEA:15757]
  L-homoserine + NADP(+) = L-aspartate 4-semialdehyde + NADPH + H(+) [RHEA:15761]
Step 4 of 5: homoserine kinase (EC 2.7.1.39). Genes: thrB (APY09_06565, A0A0V8RSS0), thrB_1 (NCTC9935_00400, A0A2X0VM48)
  L-homoserine + ATP = O-phospho-L-homoserine + ADP + H(+) [RHEA:13985]
Step 5 of 5: threonine synthase (EC 4.2.3.1). Genes: APY09_03890 (A0A0V8RZJ4), thrC (NCTC9935_01598, A0A2X0UFZ4)
  O-phospho-L-homoserine + H2O = L-threonine + phosphate [RHEA:10840]
